L-histidine biosynthesis in Chitinophaga arvensicola

Class: Amino-acid biosynthesis. Proteins placed by automatic annotation (unreviewed entries).

Sub-pathway: L-histidine from 5-phospho-alpha-D-ribose 1-diphosphate
Step 1 of 9: ATP phosphoribosyltransferase (EC 2.4.2.17). Genes: hisG (SAMN04488122_6259, A0A1I0SCF8)
  1-(5-phospho-beta-D-ribosyl)-ATP + diphosphate = 5-phospho-alpha-D-ribose 1-diphosphate + ATP [RHEA:18473]
Step 3 of 9: phosphoribosyl-AMP cyclohydrolase (EC 3.5.4.19); phosphoribosyl-ATP diphosphatase (EC 3.6.1.31). Genes: hisI (SAMN04488122_6245, A0A1I0SCM4)
  1-(5-phospho-beta-D-ribosyl)-5'-AMP + H2O = 1-(5-phospho-beta-D-ribosyl)-5-[(5-phospho-beta-D-ribosylamino)methylideneamino]imidazole-4-carboxamide [RHEA:20049]
  1-(5-phospho-beta-D-ribosyl)-ATP + H2O = 1-(5-phospho-beta-D-ribosyl)-5'-AMP + diphosphate + H(+) [RHEA:22828]
Step 4 of 9: 1-(5-phosphoribosyl)-5-[(5-phosphoribosylamino)methylideneamino]imidazole-4-carboxamide isomerase (EC 5.3.1.16). Genes: hisA (SAMN04488122_6247, A0A1I0SCJ5)
  1-(5-phospho-beta-D-ribosyl)-5-[(5-phospho-beta-D-ribosylamino)methylideneamino]imidazole-4-carboxamide = 5-[(5-phospho-1-deoxy-D-ribulos-1-ylimino)methylamino]-1-(5-phospho-beta-D-ribosyl)imidazole-4-carboxamide [RHEA:15469]
Step 5 of 9: imidazole glycerol-phosphate synthase (EC 4.3.2.10). Genes: hisF (SAMN04488122_6246, A0A1I0SCH5)
  5-[(5-phospho-1-deoxy-D-ribulos-1-ylimino)methylamino]-1-(5-phospho-beta-D-ribosyl)imidazole-4-carboxamide + L-glutamine = D-erythro-1-(imidazol-4-yl)glycerol 3-phosphate + 5-amino-1-(5-phospho-beta-D-ribosyl)imidazole-4-carboxamide + L-glutamate + H(+) [RHEA:24793]
Step 5 of 9: imidazole glycerol-phosphate synthase (EC 4.3.2.10); glutaminase (EC 3.5.1.2). Genes: hisH (SAMN04488122_6248, A0A1I0SCY6)
  5-[(5-phospho-1-deoxy-D-ribulos-1-ylimino)methylamino]-1-(5-phospho-beta-D-ribosyl)imidazole-4-carboxamide + L-glutamine = D-erythro-1-(imidazol-4-yl)glycerol 3-phosphate + 5-amino-1-(5-phospho-beta-D-ribosyl)imidazole-4-carboxamide + L-glutamate + H(+) [RHEA:24793]
  L-glutamine + H2O = L-glutamate + NH4(+) [RHEA:15889]
Step 6 of 9: imidazoleglycerol-phosphate dehydratase (EC 4.2.1.19); histidinol-phosphatase (EC 3.1.3.15). Genes: hisB (SAMN04488122_6256, A0A1I0SCI6)
  D-erythro-1-(imidazol-4-yl)glycerol 3-phosphate = 3-(imidazol-4-yl)-2-oxopropyl phosphate + H2O [RHEA:11040]
  L-histidinol phosphate + H2O = L-histidinol + phosphate [RHEA:14465]
Step 7 of 9: histidinol-phosphate transaminase (EC 2.6.1.9). Genes: hisC (SAMN04488122_6257, A0A1I0SCK6)
  L-histidinol phosphate + 2-oxoglutarate = 3-(imidazol-4-yl)-2-oxopropyl phosphate + L-glutamate [RHEA:23744]
Step 9 of 9: histidinol dehydrogenase (EC 1.1.1.23). Genes: hisD (SAMN04488122_6258, A0A1I0SCZ4)
  L-histidinol + 2 NAD(+) + H2O = L-histidine + 2 NADH + 3 H(+) [RHEA:20641]
